Organism: Actinidia chinensis
Source: MapMan bin assignment (PLAZA 5.0)

Subgroup 1 (8):
Actinidia00493, Actinidia03246, Actinidia11306, Actinidia11307, Actinidia12987, Actinidia34615, Actinidia35968, Actinidia39856

Subgroup 2 (1):
Actinidia25983

Subgroup 3 (2):
Actinidia00284, Actinidia06536

Plant-specific (8):
Actinidia07112, Actinidia07113, Actinidia09193, Actinidia19271, Actinidia22379, Actinidia25497, Actinidia29642, Actinidia33851

MapMan bin: Protein homeostasis > ubiquitin-proteasome system > ubiquitin-fold protein conjugation > ubiquitin conjugation (ubiquitylation) > ubiquitin-ligase E3 activities > RBR-type E3 ligase activities
Identifier: 19.2.2.1.4.4
Parent bin: Protein homeostasis > ubiquitin-proteasome system > ubiquitin-fold protein conjugation > ubiquitin conjugation (ubiquitylation) > ubiquitin-ligase E3 activities
Child terms with annotated genes: Protein homeostasis > ubiquitin-proteasome system > ubiquitin-fold protein conjugation > ubiquitin conjugation (ubiquitylation) > ubiquitin-ligase E3 activities > RBR-type E3 ligase activities > E3 ubiquitin ligase (RBR-Ariadne) (8); Protein homeostasis > ubiquitin-proteasome system > ubiquitin-fold protein conjugation > ubiquitin conjugation (ubiquitylation) > ubiquitin-ligase E3 activities > RBR-type E3 ligase activities > E3 ubiquitin ligase (ARA54) (1); Protein homeostasis > ubiquitin-proteasome system > ubiquitin-fold protein conjugation > ubiquitin conjugation (ubiquitylation) > ubiquitin-ligase E3 activities > RBR-type E3 ligase activities > E3 ubiquitin ligase (RBR-Helicase) (2); Protein homeostasis > ubiquitin-proteasome system > ubiquitin-fold protein conjugation > ubiquitin conjugation (ubiquitylation) > ubiquitin-ligase E3 activities > RBR-type E3 ligase activities > plant-specific E3 ubiquitin ligase (RSL/RFA) (8)
